MapMan bin: Vesicle trafficking > anterograde trafficking > protein cargo receptor activities > P24 GPI-anchor protein cargo receptor complex > component p24-beta
Species: Solanum lycopersicum
Database: MapMan bin assignment (MapMan store resource 539)
Identifier: 22.1.2.1.1
Parent bin: Vesicle trafficking > anterograde trafficking > protein cargo receptor activities > P24 GPI-anchor protein cargo receptor complex

Genes assigned to this bin (5):
Solyc07g065650 LOC104644860 LOC101257838 LOC101258596 LOC101256844
